Organism: Paracidovorax avenae ATCC 19860, genome GCF_000176855.2 (Betaproteobacteria); 7 of 8 orthologous groups of one pathway present.

- PlsC, 1-acyl-sn-glycerol-3-phosphate acyltransferase (COG0204; EC 2.3.1.51): ACAV_RS03730 (WP_041828557.1, 295 aa), ACAV_RS04195 (WP_013593329.1, 245 aa), ACAV_RS06815 (WP_013593841.1, 260 aa), ACAV_RS20060 (WP_013596408.1, 251 aa), ACAV_RS21785 (WP_174270310.1, 644 aa)
- CdsA, CDP-diglyceride synthetase (COG0575; EC 2.7.7.41): ACAV_RS08725 (WP_013594202.1, 284 aa)
- Cls, Phosphatidylserine/phosphatidylglycerophosphate/cardiolipin synthase (COG1502; EC 2.7.8.8): ACAV_RS06230 (WP_013593727.1, 619 aa), ACAV_RS14140 (WP_013595251.1, 427 aa), ACAV_RS17575 (WP_174270304.1, 422 aa), ACAV_RS19145 (WP_013596231.1, 478 aa), ACAV_RS20815 (WP_013596557.1, 460 aa)
- Psd, Phosphatidylserine decarboxylase (COG0688; EC 4.1.1.65): ACAV_RS11575 (WP_013594761.1, 284 aa)
- PgsA, Phosphatidylglycerophosphate synthase (COG0558; EC 2.7.8.5): ACAV_RS08360 (WP_013594133.1, 188 aa)
- PgpA, Phosphatidylglycerophosphatase A (COG1267; EC 3.1.3.27): ACAV_RS02390 (WP_013592985.1, 180 aa)
- PgpB, Membrane-associated phospholipid phosphatase (COG0671; EC 3.1.3.27): ACAV_RS11565 (WP_013594759.1, 651 aa)
Not found in this genome: PlsB (COG2937)

Pathway or system: Phospholipid biosynthesis.
